# Biosynthesis of unsaturated fatty acids - Mycobacterium saskatchewanense
KEGG pathway msak01040
Organism: Mycobacterium saskatchewanense (Prokaryotes > Bacteria > Actinomycetota > Mycobacterium)
The steps and any description are KEGG's general ones. This genome's genes are matched to them by orthology.
Class: Metabolism > Lipid metabolism

[Reactions]
* (6Z,9Z,12Z,15Z,18Z,21Z)-Tetracosahexaenoyl-CoA => (2E,6Z,9Z,12Z,15Z,18Z,21Z)-Tetracosaheptaenoyl-CoA. (6Z,9Z,12Z,15Z,18Z,21Z)-Tetracosahexaenoyl-CoA + Oxygen <=> (2E,6Z,9Z,12Z,15Z,18Z,21Z)-Tetracosaheptaenoyl-CoA + Hydrogen peroxide (R07934, EC 1.3.3.6). Catalysed by acyl-CoA oxidase: MSAS_14710.
* (6Z,9Z,12Z,15Z,18Z)-Tetracosapentaenoyl-CoA => (2E,6Z,9Z,12Z,15Z,18Z)-Tetracosahexaenoyl-CoA. (6Z,9Z,12Z,15Z,18Z)-Tetracosapentaenoyl-CoA + Oxygen <=> (2E,6Z,9Z,12Z,15Z,18Z)-Tetracosahexaenoyl-CoA + Hydrogen peroxide (R07950, EC 1.3.3.6). Catalysed by acyl-CoA oxidase: MSAS_14710.
* Palmitoyl-CoA => Hexadecanoic acid. Palmitoyl-CoA + H2O <=> CoA + Hexadecanoic acid (R01274, EC 3.1.2.20). Catalysed by acyl-CoA thioesterase II: tesB2 (MSAS_00600), tesB1 (MSAS_03950).
* Octadecanoyl-[acyl-carrier protein] => Oleoyl-[acyl-carrier protein]. Octadecanoyl-[acyl-carrier protein] + 2 Reduced ferredoxin + Oxygen + 2 H+ <=> Oleoyl-[acyl-carrier protein] + 2 Oxidized ferredoxin + 2 H2O (R03370, EC 1.14.19.2). Catalysed by acyl-[acyl-carrier protein] desaturase: desA1_1 (MSAS_15880), desA1_2 (MSAS_26970); acyl-[acyl-carrier protein] desaturase: desA2 (MSAS_22340).
* Links Stearoyl-CoA and Oleoyl-CoA. Stearoyl-CoA + NADPH + H+ + Oxygen <=> Oleoyl-CoA + NADP+ + 2 H2O (R12048, EC 1.14.19.-). Catalysed by NADPH-dependent stearoyl-CoA 9-desaturase: MSAS_48710, MSAS_05800, desA3 (MSAS_14310), MSAS_36560, MSAS_46280; stearoyl-CoA 9-desaturase NADPH oxidoreductase: MSAS_48700, MSAS_05790, MSAS_36550.
